# Nutrient uptake > metal homeostasis > reduction-based strategy uptake

Organism: Setaria italica
Source: MapMan bin assignment (PLAZA 5.0)

Nutrient uptake > metal homeostasis > reduction-based strategy uptake > metal ion-chelate reductase (FRO) (1):
Seita.7G111300

Identifier: 25.4.1
Parent bin: Nutrient uptake > metal homeostasis
Child terms with annotated genes: Nutrient uptake > metal homeostasis > reduction-based strategy uptake > metal ion-chelate reductase (FRO) (1)
